KDO(2)-lipid A biosynthesis in Aquisalinus flavus

Class: Glycolipid biosynthesis. Proteins placed by automatic annotation (unreviewed entries).

Other members. Genes: acpP (GCM10011342_12380, A0A8J2V6H7)
